Glyoxylate and dicarboxylate metabolism - Williamsia herbipolensis
KEGG pathway whr00630
Organism: Williamsia herbipolensis (Prokaryotes > Bacteria > Actinomycetota > Williamsia)
Derived from the reference map by orthology, which does not show that the pathway is active here.
Class: Metabolism > Carbohydrate metabolism

[Propanoyl-CoA metabolism, propanoyl-CoA => succinyl-CoA (module M00741, complete in this genome)]
1. Propanoyl-CoA => (S)-Methylmalonyl-CoA. ATP + Propanoyl-CoA + HCO3- <=> ADP + Orthophosphate + (S)-Methylmalonyl-CoA (R01859, EC 6.4.1.3). Catalysed by acetyl-CoA/propionyl-CoA/long-chain acyl-CoA carboxylase, biotin carboxylase, biotin carboxyl carrier protein: OG579_21395; acetyl-CoA/propionyl-CoA carboxylase carboxyl transferase subunit: OG579_04825; propionyl-CoA/long-chain acyl-CoA carboxylase carboxyl transferase subunit: OG579_21510; acyl-CoA carboxylase epsilon subunit: OG579_21505.
2. (S)-Methylmalonyl-CoA => (R)-Methylmalonyl-CoA. (R)-Methylmalonyl-CoA <=> (S)-Methylmalonyl-CoA (R02765, EC 5.1.99.1). Catalysed by methylmalonyl-CoA/ethylmalonyl-CoA epimerase: mce (OG579_00045).
3. (R)-Methylmalonyl-CoA <=> Succinyl-CoA (R00833, EC 5.4.99.2). Catalysed by methylmalonyl-CoA mutase: OG579_02200, scpA (OG579_02205).

[Glyoxylate cycle (module M00012, partly present)]
1. Acetyl-CoA + Oxaloacetate <=> Citrate. Citrate + CoA <=> Acetyl-CoA + H2O + Oxaloacetate (R00351, EC 2.3.3.1). Catalysed by citrate synthase: OG579_18640, OG579_18720, OG579_07940, OG579_07945.
2. Citrate <=> cis-Aconitate. Citrate <=> cis-Aconitate + H2O (R01325, EC 4.2.1.3). Catalysed by aconitate hydratase: OG579_02115.
3. cis-Aconitate <=> Isocitrate. Isocitrate <=> cis-Aconitate + H2O (R01900, EC 4.2.1.3). Catalysed by aconitate hydratase: OG579_02115.
4. Isocitrate => Glyoxylate. Isocitrate <=> Succinate + Glyoxylate (R00479, EC 4.1.3.1). Catalysed by isocitrate/methylisocitrate lyase: aceA (OG579_16645).
5. Acetyl-CoA + Glyoxylate <=> (S)-Malate. (S)-Malate + CoA <=> Acetyl-CoA + H2O + Glyoxylate (R00472, EC 2.3.3.9). Catalysed by malate synthase: OG579_03180.
6. (S)-Malate <=> Oxaloacetate. Reaction R00342. No gene is listed for this step.

[Further reactions]
Acetyl-CoA => Acetoacetyl-CoA. 2 Acetyl-CoA <=> CoA + Acetoacetyl-CoA (R00238, EC 2.3.1.9). Catalysed by acetyl-CoA C-acetyltransferase: OG579_20665, OG579_00050, OG579_09310, OG579_09330, OG579_09475, OG579_10660, OG579_11000, OG579_11760.
(2S)-Ethylmalonyl-CoA <=> (2R)-Ethylmalonyl-CoA (R09979, EC 5.1.99.1). Catalysed by methylmalonyl-CoA/ethylmalonyl-CoA epimerase: mce.
2-Phosphoglycolate => Glycolate. 2-Phosphoglycolate + H2O <=> Glycolate + Orthophosphate (R01334, EC 3.1.3.18). Catalysed by phosphoglycolate phosphatase: OG579_04725.
Glycolate + Oxygen <=> Glyoxylate + Hydrogen peroxide (R00475, EC 1.1.3.15). Catalysed by glycolate dehydrogenase FAD-linked subunit: OG579_07995.
Hydrogen peroxide => Oxygen. 2 Hydrogen peroxide <=> Oxygen + 2 H2O (R00009, EC 1.11.1.6). Catalysed by catalase: OG579_14260.
Glycine => L-Serine. 5,10-Methylenetetrahydrofolate + Glycine + H2O <=> Tetrahydrofolate + L-Serine (R00945, EC 2.1.2.1). Catalysed by glycine hydroxymethyltransferase: OG579_20795.
Glycine => Ammonia. Glycine + Tetrahydrofolate + NAD+ <=> 5,10-Methylenetetrahydrofolate + Ammonia + CO2 + NADH + H+ (R01221, EC 1.4.1.27). Catalysed by glycine cleavage system P protein (glycine dehydrogenase): gcvP (OG579_03190); dihydrolipoyl dehydrogenase: lpdA (OG579_16610); glycine cleavage system T protein (aminomethyltransferase): gcvT (OG579_04570); glycine cleavage system H protein: gcvH (OG579_03215).
Formyl-CoA => Oxalyl-CoA + Formate. Formyl-CoA + Oxalate <=> Formate + Oxalyl-CoA (R07290, EC 2.8.3.16). Catalysed by formyl-CoA transferase: OG579_05165.
2-Oxoglutarate + Glyoxylate => 2-Hydroxy-3-oxoadipate. 2-Hydroxy-3-oxoadipate + CO2 <=> 2-Oxoglutarate + Glyoxylate (R00474, EC 2.2.1.5). Catalysed by multifunctional 2-oxoglutarate metabolism enzyme: OG579_21725.
Glycolate => Glyoxylate. Glycolate + Acceptor <=> Glyoxylate + Reduced acceptor (R00476, EC 1.1.99.14). Catalysed by glycolate dehydrogenase FAD-linked subunit: OG579_07995.
L-Glutamate => L-Glutamine. ATP + L-Glutamate + Ammonia <=> ADP + Orthophosphate + L-Glutamine (R00253, EC 6.3.1.2). Catalysed by glutamine synthetase: OG579_19425, glnA (OG579_04625), glnA (OG579_04655), OG579_08070.
D-Glycerate => 2-Phospho-D-glycerate. D-Glycerate + ATP <=> 2-Phospho-D-glycerate + ADP (R08572, EC 2.7.1.165). Catalysed by glycerate 2-kinase: OG579_04545.
Acetate => Acetyl-CoA. ATP + Acetate + CoA <=> AMP + Diphosphate + Acetyl-CoA (R00235, EC 6.2.1.1). Catalysed by acetyl-CoA synthetase: acs (OG579_15535), OG579_07990.
N-Formylderivatives => Formate. Formamide + H2O <=> Formate + Ammonia (R00524, EC 3.5.1.49). Catalysed by formamidase: OG579_16275.

[Modules complete in this genome]
Propanoyl-CoA metabolism, propanoyl-CoA => succinyl-CoA (M00741)
Glycine cleavage system (M00621)
